EMBL GEMs Bacillus alkalitelluris DSM 16976, a genome-scale metabolic model of Bacillus alkalitelluris DSM 16976: subsystems with one or two reactions
The model file names no subsystems; reactions are grouped by the subsystem or pathway that their identifiers have in BiGG, VMH, KEGG or MetaCyc, so a group may be only a fragment of its pathway.

Ubiquinone and other terpenoid-quinone biosynthesis
1. 2 succinyl 6 hydroxy 2 4 cyclohexadiene 1 carboxylate synthase (2S6HCCi), EC 2.2.1.9, 2.5.1.64, 4.1.1.71
   2-Oxoglutarate + H+ + Isochorismate → 2-Succinyl-6-hydroxy-2,4-cyclohexadiene-1-carboxylate + CO2 + Pyruvate  (cytosol)
   Genes: WP_078544371.1

PHAs Metabolism
1. 3 Hydroxyacyl ACPCoA Transacylase (3HAACOAT100)
   (R)-3-Hydroxydecanoyl-[acyl-carrier protein] + CoA ⇌ Acyl carrier protein + (R)-Hydroxydecanoyl-CoA  (cytosol)
2. 3R  3 Hydroxyacyl CoANADP oxidoreductase (RHACOAR100), EC 1.1.1.36
   3-Oxodecanoyl-CoA + H+ + NADPH ⇌ NADP+ + (R)-Hydroxydecanoyl-CoA  (cytosol)
   Genes: WP_078548721.1

Benzoate degradation
1. 3-oxoadipyl-CoA thiolase (3OXCOAT), EC 2.3.1.174
   CoA + 3-Oxoadipyl-CoA → Acetyl-CoA + Succinyl-CoA  (cytosol)
   Genes: WP_078548274.1

Urea cycle and metabolism of amino groups
1. 4-Aminobutyraldehyde:NAD+ oxidoreductase (4ABUTD), EC 1.2.1.3
   4-Aminobutanal + H2O + NADP+ → 4-Aminobutanoate + 2 H+ + NADPH  (cytosol)
   Genes: WP_078547893.1

Tyrosine metabolism
1. 5 carboxymethyl 2 hydroxymuconate delta isomerase (5CM2HMUDI), EC 5.3.3.10
   5-Carboxymethyl-2-hydroxymuconate → 5-Carboxy-2-oxohept-3-enedioate  (cytosol)
2. 2-hydroxyhepta-2,4-diene-1,7-dioate isomerase (HHDDI)
   2-Hydroxyhepta-2-4-dienedioate ⇌ 2-Oxohept-3-ene-1,7-dioate  (cytosol)
   Genes: WP_078544702.1 or WP_078548210.1

Pentose and glucuronate interconversions
1. Alpha-N-arabinofuranosidase (ABFA)
   2 H2O + Alpha-L-Arabinan (3 subunits) → 3 L-Arabinose  (extracellular space)
   Genes: WP_078544616.1
2. RBK Dr (RBK_Dr), EC 2.7.1.16, 2.7.1.47
   ATP + D-Ribulose → ADP + H+ + D-Ribulose 5-phosphate  (cytosol)
   Genes: WP_078543987.1

Carbohydrate Metabolism
1. Acetolactate decarboxylase (ACLDC), EC 4.1.1.5
   (S)-2-Acetolactate + H+ → CO2 + R Acetoin  (cytosol)

Vitamins & Cofactor Biosynthesis
1. [acyl-carrier-protein] phosphodiesterase (ACPpds), EC 3.1.4.14
   Acyl carrier protein + H2O → Apoprotein + H+ + Pantetheine 4'-phosphate  (cytosol)
   Genes: WP_078543497.1 or WP_078548475.1

Vitamins and Cofactor Biosynthesis
1. Acyl Carrier Protein Synthase (ACPS), EC 3.6.1.-
   CoA + H2O → 2 H+ + Pantetheine 4'-phosphate + Adenosine 3',5'-bisphosphate  (cytosol)
   Genes: WP_078547882.1
2. Phosphopantothenate-cysteine ligase (PPNCL), EC 6.3.2.5
   D-4'-Phosphopantothenate + CTP + L-Cysteine → N-((R)-4-Phosphopantothenoyl)-L-cysteine + CDP + H+ + Phosphate  (cytosol)
   Genes: WP_078547228.1

Propanoate metabolism
1. Acetyl-CoA synthase (propionate) (ACS2), EC 6.2.1.17
   ATP + CoA + Propionate (n-C3:0) → AMP + Propanoyl-CoA + Diphosphate  (cytosol)
   Genes: WP_078545059.1
2. Propionyl-CoA carboxylase (PPCOAC), EC 6.4.1.3
   ATP + Bicarbonate + Propanoyl-CoA → ADP + H+ + (S)-Methylmalonyl-CoA + Phosphate  (cytosol)
   Genes: WP_078545883.1 or WP_078546625.1 or (WP_078545883.1 and WP_078546623.1)

Alternate Carbon, Butanediol Metabolism
1. Acetoin dehydrogenase (ACTD2)
   CoA + NAD+ + R Acetoin → Acetaldehyde + Acetyl-CoA + H+ + NADH  (cytosol)
   Genes: WP_078545053.1 and WP_078545055.1 and WP_078545057.1

Purine metabolism (De novo)
1. Phosphoribosylaminoimidazole carboxylase  ATP dependent (AIRC1)
   5-amino-1-(5-phospho-D-ribosyl)imidazole + ATP + CO2 + H2O → 5-amino-1-(5-phospho-D-ribosyl)imidazole-4-carboxylate + ADP + 2 H+ + Phosphate  (cytosol)
   Genes: WP_078550272.1 and WP_078550274.1

Stickland Reaction
1. D-alanine transaminase (ALATA_D), EC 2.6.1.21
   2-Oxoglutarate + D-Alanine ⇌ D-Glutamate + Pyruvate  (cytosol)
   Genes: WP_078546324.1

Nitrogen metabolism
1. Allantoinase (ALLTN), EC 3.5.2.5
   Allantoin + H2O → Allantoate + H+  (cytosol)
   Genes: WP_078546487.1
2. Ureidoglycolate hydrolase (UGLYCH), EC 3.5.3.19
   2 H+ + H2O + (-)-Ureidoglycolate → CO2 + Glyoxylate + 2 Ammonium  (cytosol)
   Genes: WP_078543320.1

beta-Alanine metabolism
1. B alanine pyruvate aminotransferase (APATr), EC 2.6.1.18
   Beta-Alanine + Pyruvate ⇌ L-Alanine + Malonate semialdehyde  (cytosol)

ATP-driven transport
1. L-arginine transport via ABC system (ARGabc), EC 3.6.3.21
   ATP [cytosol] + H2O [cytosol] + L-Arginine [extracellular space] → ADP [cytosol] + L-Arginine [cytosol] + H+ [cytosol] + Phosphate [cytosol]
   Genes: WP_078549014.1 and WP_078549016.1 and WP_078549018.1

Glycine, serine and threonine metabolism
1. Betaine-aldehyde dehydrogenase (BETALDHx), EC 1.2.1.8
   Betaine aldehyde + H2O + NAD+ → Glycine betaine + 2 H+ + NADH  (cytosol)
   Genes: WP_078542987.1 or WP_078549886.1
2. Glycine-cleavage complex (GCCa), EC 1.4.4.2
   Glycine + H+ + Lipoylprotein → CO2 + S Aminomethyldihydrolipoylprotein  (cytosol)
   Genes: WP_078545791.1 and WP_078545792.1

Alternate Carbon and Nitrogen source, Amines and Polyamines Metabolism
1. Betaine-aldehyde dehydrogenase (BETALDHy), EC 1.2.1.8
   Betaine aldehyde + H2O + NADP+ → Glycine betaine + 2 H+ + NADPH  (cytosol)
   Genes: WP_078549886.1
2. CHOLINE-SULFATASE-RXN (CHOLSH), EC 3.1.6.6
   H2O + Choline sulfate → Choline + H+ + Sulfate  (cytosol)
   Genes: WP_078550784.1

Aromatic Compound degradation
1. Benzaldehyde dehydrogenase (BZDH), EC 1.2.1.29
   H2O + NAD+ + Benzaldehyde → 2 H+ + NADH + Benzoate  (cytosol)
   Genes: WP_078546597.1
2. VNDH 2 (VNDH_2), EC 1.2.1.64
   H2O + NAD+ + 4-Hydroxybenzaldehyde → 4-Hydroxybenzoate + 2 H+ + NADH  (cytosol)
   Genes: WP_078546597.1

Cellulose Metabolism
1. Celluase (CELASE2)
   2 H2O + Cellulose (n=6 repeating units) → 3 Cellobiose  (cytosol)

Other Amino Acid Metabolism
1. Choline dehydrogenase (CHOLD), EC 1.1.1.1
   Choline + NAD+ → Betaine aldehyde + H+ + NADH  (cytosol)
   Genes: WP_078542994.1 or WP_078544524.1
2. D amino acid oxidase (DALAOX), EC 1.4.3.3
   D-Alanine + H2O + O2 → Hydrogen peroxide + Ammonium + Pyruvate  (cytosol)
   Genes: WP_078549041.1

Other function
1. Choline dehydrogenase  FAD dependent (CHOLD2), EC 1.1.99.1
   Choline + FAD → Betaine aldehyde + FADH2  (cytosol)
   Genes: WP_078544317.1

Folate biosynthesis
1. Dihydroneopterin aldolase (DHNPA_1)
   Dihydroneopterin → Glycolaldehyde + 2 Amino 4 hydroxy 6 hydroxymethyl 7 8 dihydropteridine  (cytosol)
   Genes: WP_078550302.1
2. Dihydropteroate synthase (DHPS)
   4-Aminobenzoate + 2 Amino 4 hydroxy 6 hydroxymethyl 7 8 dihydropteridine → Dihydropteroate + H2O  (cytosol)
   Genes: WP_078550306.1

Riboflavin metabolism
1. GTP cyclohydrolase II (GTPCII)
   GTP + 3 H2O → Formate + 2 H+ + Diphosphate + 2 5 Diamino 6 hydroxy 4 5 phosphoribosylamino pyrimidine  (cytosol)
   Genes: WP_078545964.1 or WP_078549380.1
2. Diaminohydroxyphosphoribosylaminopyrimidine deaminase (DHPPDA)
   H+ + H2O + 2 5 Diamino 6 hydroxy 4 5 phosphoribosylamino pyrimidine → 5-Amino-6-(5'-phosphoribosylamino)uracil + Ammonium  (cytosol)
   Genes: WP_078549378.1

Pyrimidine catabolism
1. Dihydrouracil dehydrogenase (NADP) (DURAD), EC 1.3.1.2
   5,6-dihydrouracil + NADP+ ⇌ H+ + NADPH + Uracil  (cytosol)
   Genes: WP_078546527.1

Methane metabolism
1. Formate dehydrogenase (FDH), EC 1.2.1.2
   Formate + NAD+ → CO2 + NADH  (cytosol)
   Genes: (WP_078543264.1 and WP_078544500.1) or (WP_078544497.1 and WP_078544500.1)

Wood Ljungadhl Pathway
1. Formate Dehydrogenase(Ferredoxin dependent) (FDH7)
   CO2 + H+ + Ferredoxin (reduced form 4:2) → Formate + Ferredoxin (oxidized form 4:2)  (cytosol)
   Genes: WP_078544497.1

Respiratory chain
1. FRDO, EC 1.18.1.2
   NADP+ + Reduced ferredoxin ⇌ H+ + NADPH + Oxidized ferredoxin  (cytosol)

One carbon pool by folate
1. Glycine cleavage complex (GCCb), EC 2.1.2.10
   5,6,7,8-Tetrahydrofolate + S Aminomethyldihydrolipoylprotein → 5,10-Methylenetetrahydrofolate + Ammonium + Dihydrolipolprotein  (cytosol)
   Genes: WP_078545790.1 or (WP_078544146.1 and WP_078545790.1)

Glucan Metabolism
1. Glucan hydrolysis by beta-1,4- and beta-1,3 glucosidase (GLS)
   3 H2O + Beta-1,3/1,4-glucan (Barley, n=4, Glc beta1->3,4 Glc) → 4 D-Glucose  (cytosol)
   Genes: WP_078549531.1 or WP_078550793.1
2. Glucan hydrolysis by beta-1,4- and beta-1,3 glucosidase (GLS2)
   5 H2O + Beta-1,3/1,4-glucan (Barley, n=6, Glc beta1->3,4 Glc) → 6 D-Glucose  (cytosol)
   Genes: WP_078549531.1 or WP_078550793.1

Glyoxylate Metabolism
1. Glycerate kinase (GLYCK), EC 2.7.1.31
   ATP + (R)-Glycerate → 3-Phospho-D-glycerate + ADP + H+  (cytosol)
   Genes: WP_078543483.1

Calvin cycle/Pentose phosphate pathway
1. Glyoxalase I; Ni-dependent (GLYOX_1), EC 4.4.1.5
   (R)-S-Lactoylglutathione ⇌ Reduced glutathione + Methylglyoxal  (cytosol)

Terpenoid backbone biosynthesis
1. Hydroxymethylglutaryl-CoA lyase (HMGL), EC 4.1.3.4
   Hydroxymethylglutaryl CoA → Acetoacetate + Acetyl-CoA  (cytosol)
   Genes: WP_078546633.1

Citrate cycle (TCA cycle)
1. Isocitrate dehydrogenase (NAD) (ICDHx), EC 1.1.1.41
   Isocitrate + NAD+ ⇌ 2-Oxoglutarate + CO2 + NADH  (cytosol)
   Genes: WP_078544637.1

Central Metabolism
1. Inositol 2-dehydrogenase (INS2D), EC 1.1.1.18
   Myo-Inositol + NAD+ → H+ + NADH + 2-Inosose  (cytosol)
   Genes: WP_078543744.1 or WP_078548569.1 or WP_078549393.1
2. 3-oxoacid CoA-transferase (Succinyl-CoA: acetoacetate) (OCOAT1), EC 2.8.3.5
   Acetoacetate + Succinyl-CoA → Acetoacetyl-CoA + Succinate  (cytosol)
   Genes: WP_078544447.1 and WP_078544449.1

Channel-type facilitator
1. Potassium transport out via proton antiport (Kt3r)
   Potassium [cytosol] + H+ [extracellular space] → H+ [cytosol] + Potassium [extracellular space]
   Genes: WP_078544264.1 or WP_078544266.1 or WP_078544269.1 or WP_078544271.1 or WP_078544272.1 or WP_078544273.1

Laminarine Metabolism
1. Laminaribiase (LMN2)
   H2O + Laminaribiose → 2 D-Glucose  (cytosol)
   Genes: WP_078549531.1 or WP_078550793.1

Inositol phosphate metabolism
1. Myo Inositol 1 phosphate synthase (MI1PS), EC 5.5.1.4
   D-Glucose 6-phosphate → 1D-myo-Inositol 1-phosphate  (cytosol)

1 2 Propanediol Catabolism
1. Methylmalonate-semialdehyde dehydrogenase (propanol) (MMSAD2), EC 1.2.1.87
   CoA + NAD+ + Propanal ⇌ H+ + NADH + Propanoyl-CoA  (cytosol)
   Genes: WP_078546535.1

Inositol Metabolism
1. Methylmalonate-semialdehyde dehydrogenase (malonic semialdehyde) (MMSAD3), EC 1.2.1.27
   CoA + Malonate semialdehyde + NAD+ → Acetyl-CoA + CO2 + NADH  (cytosol)
   Genes: WP_078546535.1

NAD Metabolism
1. Nicotinate-mononucleotide adenylyltransferase (NADS2), EC 6.3.5.1
   ATP + Deamino-NAD+ + L-Glutamine + H2O → AMP + L-Glutamate + H+ + NAD+ + Diphosphate  (cytosol)
   Genes: WP_078545440.1
2. Purine nucleoside phosphorylase (PNP), EC 2.4.2.1
   Phosphate + N Ribosylnicotinamide C11H15N2O5 ⇌ H+ + Nicotinamide + Alpha-D-Ribose 1-phosphate  (cytosol)
   Genes: WP_078546405.1 or WP_078550552.1

Nicotinate and nicotinamide metabolism
1. NAPRTase (NAPRT), EC 2.4.2.11
   H+ + Nicotinate + 5-Phospho-alpha-D-ribose 1-diphosphate → Nicotinate D-ribonucleotide + Diphosphate  (cytosol)
   Genes: WP_078545036.1 or WP_078548463.1

Nucleotides
1. Nucleoside-diphosphate kinase (ATP dIDP) (NDPK10), EC 2.7.4.6
   ATP + DIDP → ADP + DITP  (cytosol)
   Genes: WP_078546075.1
2. Sulfate adenylyltransferase (SADT), EC 2.7.7.4
   ATP + H+ + Sulfate → Adenosine 5'-phosphosulfate + Diphosphate  (cytosol)
   Genes: WP_078546819.1

Other
1. Ammomnium proton dissociation (NH3c)
   H+ + Ammonia ⇌ Ammonium  (cytosol)
   Genes: none (spontaneous)

Biomass and maintenance functions
1. Nucleoside-triphosphatase (ATP) (NTP1), EC 3.6.4.9
   ATP + H2O → ADP + H+ + Phosphate  (cytosol)
   Genes: WP_078543186.1 or WP_078543755.1 or WP_078547214.1
2. ATP maintenance requirement (ATPM), EC 3.6.1.15, 3.6.1.3, 3.6.1.5
   ATP + H2O → ADP + H+ + Phosphate  (cytosol)
   Genes: none (spontaneous)

TCA cycle
1. 2-oxoglutarate synthase (rev) (OOR3r), EC 1.2.7.3
   2-Oxoglutarate + CoA + H+ + Oxidized ferredoxin → CO2 + Succinyl-CoA + Reduced ferredoxin  (cytosol)
   Genes: WP_078546983.1 and WP_078546985.1
2. Pyruvate carboxylase (PC), EC 6.4.1.1
   ATP + Bicarbonate + Pyruvate → ADP + H+ + Oxaloacetate + Phosphate  (cytosol)
   Genes: WP_078546623.1

Putative Transporters
1. 3-phenylpropionate transport via proton symport, reversible (PPPNt2r)
   H+ [extracellular space] + Phenylpropanoate [extracellular space] ⇌ H+ [cytosol] + Phenylpropanoate [cytosol]
   Genes: WP_078544774.1

Redox Metabolism
1. Peroxidase (multiple substrates) (PRDX), EC 1.11.1.7
   Hydrogen peroxide + Methanol → Formaldehyde + 2 H2O  (cytosol)
   Genes: WP_078549670.1

Starch metabolism
1. Pullulane hydrolysis by alpha-1,6 pullulanase and ? (PULLe)
   399 H2O + Pullulan (n=1200 repeat units, alpha-1,4 and alph-1,6 bounds) → 400 Maltotriose  (extracellular space)
   Genes: WP_078550502.1

Raffinose Metabolism
1. Raffinose hydrolyzing enzyme (RAFH), EC 3.2.1.26
   H2O + Raffinose → D-Fructose + Melibiose  (cytosol)
   Genes: WP_078549405.1 or WP_078550144.1

Alternate Carbon source
1. Raffinose hydrolase (RAFHpp), EC 3.2.1.26
   H2O + Raffinose → D-Fructose + Melibiose  (periplasm)
   Genes: WP_078549405.1

PEP-dependent transporter
1. D-sorbitol transport via PEP:Pyr PTS (SBTpts)
   Phosphoenolpyruvate [cytosol] + D-Sorbitol [extracellular space] → Pyruvate [cytosol] + D-Sorbitol 6-phosphate [cytosol]

Secondary transporters
1. D sorbitol transport in via proton symport (SBTt2)
   H+ [extracellular space] + D-Sorbitol [extracellular space] → H+ [cytosol] + D-Sorbitol [cytosol]
   Genes: WP_078549579.1

Oxidoreduction of electron transfer metabolites
1. Succinyl-coA reductase (NADPH) (SSCOARy), EC 1.2.1.76
   H+ + NADPH + Succinyl-CoA ⇌ CoA + NADP+ + Succinic semialdehyde  (cytosol)
   Genes: WP_078546597.1

Lipopolysaccharide biosynthesis
1. DTDP-4-dehydrorhamnose reductase (TDPDRRr), EC 1.1.1.133
   DTDP-L-rhamnose + NADP+ ⇌ DTDP-4-dehydro-6-deoxy-L-mannose + H+ + NADPH  (cytosol)
   Genes: WP_078543696.1

Cofactor and Prosthetic Group Metabolism
1. Hydrogen peroxide reductase (thioredoxin) (THIORDXi), EC 1.11.1.16
   Hydrogen peroxide + Reduced thioredoxin → 2 H2O + Oxidized thioredoxin  (cytosol)
   Genes: WP_078545032.1 and WP_078547424.1

Glycine, serine, alanine, and threonine metabolism
1. L-allo-Threonine Aldolase (THRA2i), EC 4.1.2.5
   L-Allo-threonine → Acetaldehyde + Glycine  (cytosol)
   Genes: WP_078544401.1
2. Threonine aldolase (THRAi), EC 4.1.2.5
   L-Threonine → Acetaldehyde + Glycine  (cytosol)
   Genes: WP_078544401.1

Thiamine metabolism
1. Thiaminase (TMN), EC 3.5.99.2
   H2O + Thiamin → 4-Amino-5-hydroxymethyl-2-methylpyrimidine + 4-Methyl-5-(2-hydroxyethyl)-thiazole + H+  (cytosol)
   Genes: WP_078543674.1 or WP_078549051.1

Tryptophan metabolism
1. Tryptophan transaminase (TRPTA), EC 2.6.1.27
   2-Oxoglutarate + L-Tryptophan ⇌ L-Glutamate + Indolepyruvate  (cytosol)
   Genes: WP_078544753.1 or WP_078544931.1 or WP_078550114.1

Aminosugar metabolism
1. UDP-N-acetyl-D-glucosamine 2-epimerase (Hydrolysis) (UAG2EMA), EC 5.1.3.7
   H2O + UDP-N-acetyl-D-glucosamine → N-Acetyl-D-mannosamine + H+ + UDP  (cytosol)
   Genes: WP_078543570.1 or WP_078543810.1

UREA CYCLE
1. Urease (UREA), EC 3.5.1.5
   2 H+ + H2O + Urea → CO2 + 2 Ammonium  (cytosol)
   Genes: (WP_078544766.1 and WP_078544767.1 and WP_078544768.1) or (WP_078544766.1 and WP_078544767.1 and WP_078544768.1 and WP_078544769.1 and WP_078544770.1 and WP_078544771.1 and WP_078544772.1)